# Protein export - Nitrosomonas ureae
KEGG pathway nur03060
Organism: Nitrosomonas ureae (Prokaryotes > Bacteria > Betaproteobacteria > Nitrosomonas)
Genes are placed on KEGG's reference pathway by orthology. The organism may not use every step.
Class: Genetic Information Processing > Folding, sorting and degradation

Genes
* secY (ATY38_08640): preprotein translocase subunit SecY [K03076]
* ATY38_10040: preprotein translocase subunit SecE [K03073]
* ATY38_00030: preprotein translocase subunit SecG [K03075]
* ATY38_06680: preprotein translocase subunit SecG [K03075]
* ATY38_08165: preprotein translocase subunit SecD [K03072]
* ATY38_08170: preprotein translocase subunit SecF [K03074]
* ATY38_08160: preprotein translocase subunit YajC [K03210]
* ATY38_06800: insertase [K03217]
* secA (ATY38_07555): preprotein translocase subunit SecA [K03070; EC 7.4.2.8]
* ATY38_09965: preprotein translocase subunit SecB [K03071]
* ATY38_13465: signal recognition particle [K03106; EC 3.6.5.4]
* ATY38_05455: cell division protein FtsY [K03110]
* ATY38_07320: preprotein translocase subunit TatA [K03117]
* ATY38_07315: twin-arginine protein translocation system subunit TatC [K03118]
* ATY38_07985: S26 family signal peptidase [K03100; EC 3.4.21.89]
* ATY38_09350: signal peptidase II [K03101; EC 3.4.23.36]
